A KEGG organism pathway
Organism: Thiolapillus brandeum (Prokaryotes > Bacteria > other Gammaproteobacteria > Thiolapillus)
Projected from a reference pathway through KEGG orthologs, so not all of it need apply to this organism.

Reactions:
* Propenoyl-CoA <=> 3-Hydroxypropionyl-CoA. 3-Hydroxypropionyl-CoA <=> Propenoyl-CoA + H2O (R03045, EC 4.2.1.17). Catalysed by 3-hydroxyacyl-CoA dehydrogenase / enoyl-CoA hydratase / 3-hydroxybutyryl-CoA epimerase: TBH_C1748.
* (Z)-But-2-ene-1,2,3-tricarboxylate <=> (2S,3R)-3-Hydroxybutane-1,2,3-tricarboxylate. (2S,3R)-3-Hydroxybutane-1,2,3-tricarboxylate <=> (Z)-But-2-ene-1,2,3-tricarboxylate + H2O (R04425, EC 4.2.1.99). Catalysed by aconitate hydratase A / 2-methylisocitrate dehydratase: TBH_C1690.
* Propanoyl-CoA <=> Propionyladenylate. Propionyladenylate + CoA <=> AMP + Propanoyl-CoA (R00926, EC 6.2.1.1). Catalysed by acetyl-CoA synthetase: TBH_C1059.
* Propionyladenylate <=> Propanoate. ATP + Propanoate <=> Diphosphate + Propionyladenylate (R01354, EC 6.2.1.1). Catalysed by acetyl-CoA synthetase: TBH_C1059.
* Propanoyl phosphate <=> Propanoyl-CoA. Propanoyl-CoA + Orthophosphate <=> Propanoyl phosphate + CoA (R00921, EC 2.3.1.8). Catalysed by phosphate acetyltransferase: TBH_C0834.
* Enzyme N6-(dihydrolipoyl)lysine => Enzyme N6-(lipoyl)lysine. Enzyme N6-(dihydrolipoyl)lysine + NAD+ <=> Enzyme N6-(lipoyl)lysine + NADH + H+ (R07618, EC 1.8.1.4). Catalysed by dihydrolipoyl dehydrogenase: TBH_C1055, TBH_C1420.
* Propanoate <=> Propanoyl phosphate. ATP + Propanoate <=> ADP + Propanoyl phosphate (R01353, EC 2.7.2.1). Catalysed by acetate kinase: TBH_C0833.
* Acetyl-CoA => Malonyl-CoA. ATP + Acetyl-CoA + HCO3- <=> ADP + Orthophosphate + Malonyl-CoA (R00742, EC 6.4.1.2). Catalysed by acetyl-CoA carboxylase, biotin carboxylase subunit: TBH_C0010; acetyl-CoA carboxylase carboxyl transferase subunit alpha: TBH_C1167; acetyl-CoA carboxylase carboxyl transferase subunit beta: TBH_C1292; acetyl-CoA carboxylase biotin carboxyl carrier protein: TBH_C0011.
* Succinate <=> Succinyl-CoA. ATP + Succinate + CoA <=> ADP + Orthophosphate + Succinyl-CoA (R00405, EC 6.2.1.5). Catalysed by succinyl-CoA synthetase alpha subunit: TBH_C1025; succinyl-CoA synthetase beta subunit: TBH_C1024.

This pathway is Propanoate metabolism - Thiolapillus brandeum.
KEGG pathway tbn00640
Class: Metabolism > Carbohydrate metabolism
